A KEGG organism pathway
Organism: Nitrosomonas stercoris (Prokaryotes > Bacteria > Betaproteobacteria > Nitrosomonas)
Projected from a reference pathway through KEGG orthologs, so not all of it need apply to this organism.

Reactions
L-Leucine <=> 4-Methyl-2-oxopentanoate. L-Leucine + 2-Oxoglutarate <=> 4-Methyl-2-oxopentanoate + L-Glutamate (R01090, EC 2.6.1.42). Catalysed by branched-chain amino acid aminotransferase: Nstercoris_00240.
Enzyme N6-(dihydrolipoyl)lysine => Enzyme N6-(lipoyl)lysine. Enzyme N6-(dihydrolipoyl)lysine + NAD+ <=> Enzyme N6-(lipoyl)lysine + NADH + H+ (R07618, EC 1.8.1.4). Catalysed by dihydrolipoyl dehydrogenase: Nstercoris_00038, Nstercoris_02032, Nstercoris_02203.
2-Methylacetoacetyl-CoA => Propanoyl-CoA + Acetyl-CoA. Propanoyl-CoA + Acetyl-CoA <=> CoA + 2-Methylacetoacetyl-CoA (R00927, EC 2.3.1.16). Catalysed by acetyl-CoA acyltransferase: Nstercoris_00579.
Acetyl-CoA <=> Acetoacetyl-CoA. 2 Acetyl-CoA <=> CoA + Acetoacetyl-CoA (R00238, EC 2.3.1.16, 2.3.1.9). Catalysed by acetyl-CoA C-acetyltransferase: Nstercoris_01833; acetyl-CoA acyltransferase: Nstercoris_00579.
L-Valine <=> 3-Methyl-2-oxobutanoic acid. L-Valine + 2-Oxoglutarate <=> 3-Methyl-2-oxobutanoic acid + L-Glutamate (R01214, EC 2.6.1.42). Catalysed by branched-chain amino acid aminotransferase: Nstercoris_00240.
L-Isoleucine <=> (S)-3-Methyl-2-oxopentanoic acid. L-Isoleucine + 2-Oxoglutarate <=> (S)-3-Methyl-2-oxopentanoic acid + L-Glutamate (R02199, EC 2.6.1.42). Catalysed by branched-chain amino acid aminotransferase: Nstercoris_00240.

The pathway described above: Valine, leucine and isoleucine degradation - Nitrosomonas stercoris
KEGG pathway nst00280
Class: Metabolism > Amino acid metabolism
